A KEGG organism pathway
Organism: Pseudoduganella armeniaca (Prokaryotes > Bacteria > Betaproteobacteria > Pseudoduganella)
Genes are placed on KEGG's reference pathway by orthology. The organism may not use every step.

## Reaction sequence 1
(1) Phosphoenolpyruvate + CO2 => Oxaloacetate. Orthophosphate + Oxaloacetate <=> H2O + Phosphoenolpyruvate + CO2 (R00345, EC 4.1.1.31). Catalysed by phosphoenolpyruvate carboxylase: C9I28_11280.
(2) Oxaloacetate => (S)-Malate. (S)-Malate + NAD+ <=> Oxaloacetate + NADH + H+ (R00342, EC 1.1.1.37). Catalysed by malate dehydrogenase: C9I28_21425.

## Reaction sequence 2 (genes listed for only part of it)
(1) CO2 + D-Ribulose 1,5-bisphosphate => 3-Phospho-D-glycerate. Reaction R00024. No gene is listed for this step.
(2) 3-Phospho-D-glycerate => 3-Phospho-D-glyceroyl phosphate. ATP + 3-Phospho-D-glycerate <=> ADP + 3-Phospho-D-glyceroyl phosphate (R01512, EC 2.7.2.3). Catalysed by phosphoglycerate kinase: pgk (C9I28_04455).
(3) 3-Phospho-D-glyceroyl phosphate => D-Glyceraldehyde 3-phosphate. D-Glyceraldehyde 3-phosphate + Orthophosphate + NAD+ <=> 3-Phospho-D-glyceroyl phosphate + NADH + H+ (R01061, EC 1.2.1.12). Catalysed by glyceraldehyde 3-phosphate dehydrogenase (phosphorylating): gap (C9I28_08140).
(4) D-Glyceraldehyde 3-phosphate <=> Glycerone phosphate (R01015, EC 5.3.1.1). Catalysed by triosephosphate isomerase (TIM): C9I28_20565.
(5) D-Glyceraldehyde 3-phosphate + Glycerone phosphate => D-Fructose 1,6-bisphosphate. D-Fructose 1,6-bisphosphate <=> Glycerone phosphate + D-Glyceraldehyde 3-phosphate (R01068, EC 4.1.2.13). Catalysed by fructose-bisphosphate aldolase, class II: C9I28_04465.
(6) D-Fructose 1,6-bisphosphate => D-Fructose 6-phosphate. D-Fructose 1,6-bisphosphate + H2O <=> D-Fructose 6-phosphate + Orthophosphate (R00762, EC 3.1.3.11). Catalysed by fructose-1,6-bisphosphatase I: C9I28_24035.
(7) D-Fructose 6-phosphate + D-Glyceraldehyde 3-phosphate <=> D-Erythrose 4-phosphate + D-Xylulose 5-phosphate (R01067, EC 2.2.1.1). Catalysed by transketolase: tkt (C9I28_08135).
(8) D-Erythrose 4-phosphate + Glycerone phosphate => Sedoheptulose 1,7-bisphosphate. Sedoheptulose 1,7-bisphosphate <=> Glycerone phosphate + D-Erythrose 4-phosphate (R01829, EC 4.1.2.13). Catalysed by fructose-bisphosphate aldolase, class II: C9I28_04465.
(9) From the product of step 7: D-Erythrose 4-phosphate + D-Fructose 6-phosphate => Sedoheptulose 7-phosphate + D-Glyceraldehyde 3-phosphate. Sedoheptulose 7-phosphate + D-Glyceraldehyde 3-phosphate <=> D-Erythrose 4-phosphate + D-Fructose 6-phosphate (R08575, EC 2.2.1.2). Catalysed by transaldolase: tal (C9I28_22570).
(10) From the product of step 8: Sedoheptulose 1,7-bisphosphate => Sedoheptulose 7-phosphate. Reaction R01845. No gene is listed for this step.
(11) Sedoheptulose 7-phosphate + D-Glyceraldehyde 3-phosphate <=> D-Ribose 5-phosphate + D-Xylulose 5-phosphate (R01641, EC 2.2.1.1). Catalysed by transketolase: tkt.
(12) D-Ribose 5-phosphate <=> D-Ribulose 5-phosphate (R01056, EC 5.3.1.6). Catalysed by ribose 5-phosphate isomerase A: C9I28_22390.
(13) From the product of step 11: D-Xylulose 5-phosphate => D-Ribulose 5-phosphate. Reaction R01529. No gene is listed for this step.
(14) D-Ribulose 5-phosphate => D-Ribulose 1,5-bisphosphate. Reaction R01523. No gene is listed for this step.

## Further reactions
(S)-Malate <=> Pyruvate + CO2. (S)-Malate + NADP+ <=> Pyruvate + CO2 + NADPH + H+ (R00216, EC 1.1.1.40). Catalysed by malate dehydrogenase (oxaloacetate-decarboxylating)(NADP+): C9I28_01085, C9I28_04660.

Name of this pathway: Carbon fixation in photosynthetic organisms - Pseudoduganella armeniaca
KEGG pathway masz00710
Class: Metabolism > Energy metabolism

## Modules complete in this genome
CAM (Crassulacean acid metabolism), dark (M00168)
